Organism: Triticum aestivum
Source: MapMan bin assignment (PLAZA 5.0)

Genes assigned to this bin (7):
GCP1, LOC123060641, LOC123069241, LOC123077762, LOC123102464, LOC123110641, LOC123110653

MapMan bin: RNA processing > RNA modification > N6-threonylcarbamoylation > mitochondrial tRNA threonylcarbamoyl transferase
Identifier: 16.5.2.3
Parent bin: RNA processing > RNA modification > N6-threonylcarbamoylation
